L-phenylalanine biosynthesis in Paraburkholderia piptadeniae

Class: Amino-acid biosynthesis. Proteins placed by automatic annotation (unreviewed entries).

Sub-pathway: phenylpyruvate from prephenate
Step 1 of 1: prephenate dehydratase (EC 4.2.1.51); chorismate mutase (EC 5.4.99.5). Genes: pheA (BN2476_640125, A0A1N7SMK9)
  prephenate + H(+) = 3-phenylpyruvate + CO2 + H2O [RHEA:21648]
  chorismate = prephenate [RHEA:13897]
